Fatty acid beta-oxidation in Komagataella phaffii GS115

Class: Lipid metabolism. Proteins placed by automatic annotation (unreviewed entries).

Other members. Genes: PAS_chr2-1_0776 (C4R1Q7)
